MapMan bin: Solute transport > carrier-mediated transport > MFS superfamily > anion transporter (NRT1/PTR)
Species: Arabidopsis thaliana
Database: MapMan bin assignment (MapMan store resource 532)
Identifier: 24.2.2.9
Parent bin: Solute transport > carrier-mediated transport > MFS superfamily

Genes assigned to this bin (53):
- PTR6 (Major facilitator superfamily protein)
- AT3G45660 (Major facilitator superfamily protein)
- GTR1 (Major facilitator superfamily protein)
- AT1G72120 (Major facilitator superfamily protein)
- AT1G72140 (Major facilitator superfamily protein)
- AT2G38100 (proton-dependent oligopeptide transport (POT) family protein)
- NRT1.8 (NITRATE TRANSPORTER 1.8)
- AT1G68570 (Major facilitator superfamily protein)
- PTR3 (peptide transporter 3)
- AT1G22570 (Major facilitator superfamily protein)
- PTR1 (peptide transporter 1)
- GTR2 (Major facilitator superfamily protein)
- AT1G22550 (Major facilitator superfamily protein)
- AT3G45690 (Major facilitator superfamily protein)
- AT3G45710 (Major facilitator superfamily protein)
- AT1G52190 (Major facilitator superfamily protein)
- AT3G54450 (Major facilitator superfamily protein)
- AT3G01350 (Major facilitator superfamily protein)
- NRT1.6 (nitrate transporter 1.6)
- AT1G33440 (Major facilitator superfamily protein)
- AT5G14940 (Major facilitator superfamily protein)
- NRT1.1 (nitrate transporter 1.1)
- NRT1.9 (Major facilitator superfamily protein)
- AT5G46040 (Major facilitator superfamily protein)
- AT2G40460 (Major facilitator superfamily protein)
- NRT1.5 (nitrate transporter 1.5)
- AT3G45680 (Major facilitator superfamily protein)
- AT1G72125 (Major facilitator superfamily protein)
- AT5G11570 (Major facilitator superfamily protein)
- AT3G45720 (Major facilitator superfamily protein)
- NAXT1 (nitrate excretion transporter1)
- AT3G16180 (Major facilitator superfamily protein)
- AT1G22540 (Major facilitator superfamily protein)
- AT2G26690 (Major facilitator superfamily protein)
- AT5G19640 (Major facilitator superfamily protein)
- AT5G13400 (Major facilitator superfamily protein)
- AT5G62730 (Major facilitator superfamily protein)
- AT3G21670 (Major facilitator superfamily protein)
- AT1G59740 (Major facilitator superfamily protein)
- PTR5 (peptide transporter 5)
- NRT1.7 (nitrate transporter 1.7)
- AT3G45700 (Major facilitator superfamily protein)
- AT3G25280 (Major facilitator superfamily protein)
- AT1G72130 (Major facilitator superfamily protein)
- AT1G69860 (Major facilitator superfamily protein)
- AT5G28470 (Major facilitator superfamily protein)
- AT3G53960 (Major facilitator superfamily protein)
- AT3G25260 (Major facilitator superfamily protein)
- NRT1:2 (nitrate transporter 1:2)
- PTR4 (Major facilitator superfamily protein)
- AT2G37900 (Major facilitator superfamily protein)
- PTR2 (peptide transporter 2)
- AT1G27040 (Major facilitator superfamily protein)
